Organism: Rhizobium azibense. Proteins placed by automatic annotation (unreviewed entries).

Member: enoyl-[acyl-carrier-protein] reductase (NADH) (EC 1.3.1.9). Genes: EV130_104487 (A0A4R3QXM1), EV130_102224 (A0A4R3R4J7), EV130_103238 (A0A4R3RNC3)
  a 2,3-saturated acyl-[ACP] + NAD(+) = a (2E)-enoyl-[ACP] + NADH + H(+) [RHEA:10240]
Member: beta-ketoacyl-[acyl-carrier-protein] synthase III (EC 2.3.1.180). Genes: fabH (EV130_108173, A0A4R3RPK8)
  malonyl-[ACP] + acetyl-CoA + H(+) = 3-oxobutanoyl-[ACP] + CO2 + CoA [RHEA:12080]
Member: 3-hydroxyacyl-[acyl-carrier-protein] dehydratase (EC 4.2.1.59); trans-2-decenoyl-[acyl-carrier-protein] isomerase (EC 5.3.3.14). Genes: fabA (EV130_104485, A0A4R3QZL2)
  a (3R)-hydroxyacyl-[ACP] = a (2E)-enoyl-[ACP] + H2O [RHEA:13097]
  (3R)-hydroxydecanoyl-[ACP] = (2E)-decenoyl-[ACP] + H2O [RHEA:41860]
  (2E)-decenoyl-[ACP] = (3Z)-decenoyl-[ACP] [RHEA:23568]
Member: 3-oxoacyl-[acyl-carrier-protein] reductase (EC 1.1.1.100). Genes: EV130_108104 (A0A4R3QS14)
  a (3R)-hydroxyacyl-[ACP] + NADP(+) = a 3-oxoacyl-[ACP] + NADPH + H(+) [RHEA:17397]
Member: beta-ketoacyl-[acyl-carrier-protein] synthase I (EC 2.3.1.41); beta-ketoacyl-[acyl-carrier-protein] synthase II (EC 2.3.1.179). Genes: EV130_108106 (A0A4R3QNW9), EV130_111189 (A0A4R3RB53)
  a fatty acyl-[ACP] + malonyl-[ACP] + H(+) = a 3-oxoacyl-[ACP] + holo-[ACP] + CO2 [RHEA:22836]
  (9Z)-hexadecenoyl-[ACP] + malonyl-[ACP] + H(+) = 3-oxo-(11Z)-octadecenoyl-[ACP] + holo-[ACP] + CO2 [RHEA:55040]
Other members. Genes: acpP (EV130_108105, A0A4R3QLS0), EV130_108276 (A0A4R3QMZ3), EV130_101496 (A0A4R3R875)

Pathway: fatty acid biosynthesis (lipid metabolism) in Rhizobium azibense.
